Cardiolipin Biosynthesis (SMP0082506, PW083524)

Organism: Caenorhabditis elegans
Category: Metabolite Pathway / Metabolic
Propagated by homology from SMP0020986

Steps
1. Dihydroxyacetone phosphate + Hydrogen Ion + NADH => NAD + Glycerol 3-phosphate; catalysed by Glycerol-3-phosphate dehydrogenase [NAD(+)], cytoplasmic (gpdh-2); in Cytosol
2. long-chain fatty acyl-CoA + Glycerol 3-phosphate => 1-acyl-sn-glycerol 3-phosphate + Coenzyme A; catalysed by Probable glycerol-3-phosphate acyltransferase, mitochondrial (acl-6); EC 2.3.1.15; in Mitochondrial Outer Membrane
3. long-chain fatty acyl-CoA + 1-acyl-sn-glycerol 3-phosphate => 1,2-diacyl-sn-glycerol 3-phosphate + Coenzyme A; catalysed by Putative 1-acyl-sn-glycerol-3-phosphate acyltransferase acl-1 (acl-1); EC 2.3.1.51; in Mitochondrial Outer Membrane
4. Transport: 1,2-diacyl-sn-glycerol 3-phosphate [Mitochondrial Outer Membrane] <=> 1,2-diacyl-sn-glycerol 3-phosphate [Mitochondrial Inner Membrane]; spontaneous
5. Cytidine triphosphate + 1,2-diacyl-sn-glycerol 3-phosphate => Pyrophosphate + a CDP-diacylglycerol; catalysed by Phosphatidate cytidylyltransferase (cdgs-1); EC 2.7.7.41; in Mitochondrial Inner Membrane
6. a CDP-diacylglycerol + Glycerol 3-phosphate => Cytidine monophosphate + an L-1-phosphatidylglycerol-phosphate; catalysed by CDP-diacylglycerol--glycerol-3-phosphate 3-phosphatidyltransferase (pgs-1); in Mitochondrial Inner Membrane
7. an L-1-phosphatidylglycerol-phosphate + Water => Phosphate + an L-1-phosphatidyl-glycerol; catalysed by Uncharacterized protein (F13D11.3); in Mitochondrial Inner Membrane
8. a CDP-diacylglycerol + an L-1-phosphatidyl-glycerol => Cytidine monophosphate + a cardiolipin; catalysed by Probable cardiolipin synthase (CMP-forming) (crls-1); in Mitochondrial Inner Membrane

Linked pathways
Glycolysis via Dihydroxyacetone phosphate

Proteins
Probable glycerol-3-phosphate dehydrogenase 2 (gpdh-2, P34517); Probable cardiolipin synthase (CMP-forming) (crls-1, O01916); Uncharacterized protein (F13D11.3, Q19388); CDP-diacylglycerol--glycerol-3-phosphate 3-phosphatidyltransferase (pgs-1, Q9BL79); Phosphatidate cytidylyltransferase (cdgs-1, P53439); Putative 1-acyl-sn-glycerol-3-phosphate acyltransferase acl-1 (acl-1, Q93841); Probable glycerol-3-phosphate acyltransferase, mitochondrial (acl-6, Q22949)

Metabolites
1,2-diacyl-sn-glycerol 3-phosphate; 1-acyl-sn-glycerol 3-phosphate; Coenzyme A; Cytidine monophosphate; Cytidine triphosphate; Dihydroxyacetone phosphate; Glycerol 3-phosphate; Hydrogen Ion; NAD; NADH; Phosphate; Pyrophosphate; Water; a CDP-diacylglycerol; a cardiolipin; an L-1-phosphatidyl-glycerol; an L-1-phosphatidylglycerol-phosphate; long-chain fatty acyl-CoA

Description
Cardiolipin (CL) is an important component of the inner mitochondrial membrane where it constitutes about 20% of the total lipid composition. It is essential for the optimal function of numerous enzymes that are involved in mitochondrial energy metabolism . Cardiolipin biosynthesis occurs mainly in the mitochondria, but there also exists an alternative synthesis route for CDP-diacylglycerol that takes place in the endoplasmic reticulum. This second route may supplement this pathway. All membrane-localized enzymes are coloured dark green in the image. First, dihydroxyacetone phosphate (or glycerone phosphate) from glycolysis is used by the cytosolic enzyme glycerol-3-phosphate dehydrogenase [NAD(+)] to synthesize sn-glycerol 3-phosphate. Second, the mitochondrial outer membrane enzyme glycerol-3-phosphate acyltransferase esterifies an acyl-group to the sn-1 position of sn-glycerol 3-phosphate to form 1-acyl-sn-glycerol 3-phosphate (lysophosphatidic acid or LPA). Third, the enzyme 1-acyl-sn-glycerol-3-phosphate acyltransferase converts LPA into phosphatidic acid (PA or 1,2-diacyl-sn-glycerol 3-phosphate) by esterifying an acyl-group to the sn-2 position of the glycerol backbone. PA is then transferred to the inner mitochondrial membrane to continue cardiolipin synthesis. Fourth, magnesium-dependent phosphatidate cytidylyltransferase catalyzes the conversion of PA into CDP-diacylglycerol. Fifth, CDP-diacylglycerol--glycerol-3-phosphate 3-phosphatidyltransferase synthesizes phosphatidylglycerophosphate (PGP). Sixth, phosphatidylglycerophosphatase and protein-tyrosine phosphatase dephosphorylates PGP to form phosphatidylglycerol (PG). Last, cardiolipin synthase catalyzes the synthesis of cardiolipin by transferring a phosphatidyl group from a second CDP-diacylglycerol to PG.

References
PMID 22409430, PMID 28978773, PMID 26121959, PMID 7906398, PMID 9851916, PMID 24449268